Organism: Neotamlana nanhaiensis. Proteins placed by automatic annotation (unreviewed entries).

Sub-pathway: 3-deoxy-D-manno-octulosonate from D-ribulose 5-phosphate
Step 2 of 3: 3-deoxy-8-phosphooctulonate synthase (EC 2.5.1.55). Genes: PK35_10810 (A0A0D7VZ76)
  D-arabinose 5-phosphate + phosphoenolpyruvate + H2O = 3-deoxy-alpha-D-manno-2-octulosonate-8-phosphate + phosphate [RHEA:14053]

Pathway: 3-deoxy-D-manno-octulosonate biosynthesis (carbohydrate biosynthesis) in Neotamlana nanhaiensis.
